Photosynthesis > photophosphorylation > chlororespiration > NADH dehydrogenase-like (NDH) complex > assembly and maintenance > Cpn60 chaperonin heterodimer
Daucus carota, MapMan bin assignment (PLAZA 5.0)

Identifier: 1.1.8.1.6.2
Parent bin: Photosynthesis > photophosphorylation > chlororespiration > NADH dehydrogenase-like (NDH) complex > assembly and maintenance
Child terms with annotated genes: Photosynthesis > photophosphorylation > chlororespiration > NADH dehydrogenase-like (NDH) complex > assembly and maintenance > Cpn60 chaperonin heterodimer > subunit alpha (3); Photosynthesis > photophosphorylation > chlororespiration > NADH dehydrogenase-like (NDH) complex > assembly and maintenance > Cpn60 chaperonin heterodimer > subunit beta (3)

Photosynthesis > photophosphorylation > chlororespiration > NADH dehydrogenase-like (NDH) complex > assembly and maintenance > Cpn60 chaperonin heterodimer > subunit alpha (3):
DCAR_015518, DCAR_018790, DCAR_001317

Photosynthesis > photophosphorylation > chlororespiration > NADH dehydrogenase-like (NDH) complex > assembly and maintenance > Cpn60 chaperonin heterodimer > subunit beta (3):
DCAR_001968 DCAR_026693 DCAR_016198
